Pathway: Chlorocyclohexane and chlorobenzene degradation - Heyndrickxia oleronia
KEGG pathway bou00361
Organism: Heyndrickxia oleronia (Prokaryotes > Bacteria > Bacilli > Heyndrickxia)
The steps and any description are KEGG's general ones. This genome's genes are matched to them by orthology.
Class: Metabolism > Xenobiotics biodegradation and metabolism

[Reactions]
Chloroacetic acid => Glycolate. Chloroacetic acid + H2O <=> Glycolate + Hydrochloric acid (R05287, EC 3.8.1.2). Catalysed by 2-haloacid dehalogenase: I5818_04030.
4-Chlorocatechol => 5-Chloro-2-hydroxymuconic semialdehyde. 4-Chlorocatechol + Oxygen <=> 5-Chloro-2-hydroxymuconic semialdehyde (R05406, EC 1.13.11.2). Catalysed by catechol 2,3-dioxygenase: hpaD (I5818_18880); catechol 2,3-dioxygenase: I5818_03180.
